Mismatch repair - Campylobacter gracilis
KEGG pathway cgra03430
Organism: Campylobacter gracilis (Prokaryotes > Bacteria > Campylobacterota > Campylobacter)
Genes are placed on KEGG's reference pathway by orthology. The organism may not use every step.
Class: Genetic Information Processing > Replication and repair

[Genes]
ligA (CGRAC_0907): DNA ligase, NAD-dependent [K01972; EC 6.5.1.2]
dnaE (CGRAC_1865): DNA polymerase III, alpha subunit [K02337; EC 2.7.7.7]
dnaN (CGRAC_0002): DNA polymerase III, beta subunit [K02338; EC 2.7.7.7]
holA (CGRAC_1467): DNA polymerase III, delta subunit [K02340; EC 2.7.7.7]
holB (CGRAC_1452): DNA polymerase III, delta prime subunit [K02341; EC 2.7.7.7]
dnaQ (CGRAC_1686): DNA polymerase III, epsilon subunit [K02342; EC 2.7.7.7]
dnaX (CGRAC_1662): DNA polymerase III, gamma and tau subunits [K02343; EC 2.7.7.7]
CGRAC_0241: single-strand DNA binding protein [K03111]
ssb (CGRAC_1465): single-strand DNA binding protein [K03111]
xseA (CGRAC_0438): exodeoxyribonuclease VII, large subunit [K03601; EC 3.1.11.6]
xseB (CGRAC_0667): exodeoxyribonuclease VII, small subunit [K03602; EC 3.1.11.6]
CGRAC_0952: UvrD/REP family helicase [K03657; EC 5.6.2.4]
rep (CGRAC_1181): ATP-dependent DNA helicase [K03657; EC 5.6.2.4]
CGRAC_0634: adenine-specific DNA methyltransferase [K06223; EC 2.1.1.72]
mutS2 (CGRAC_1584): DNA mismatch repair protein MutS2 [K07456]
recJ (CGRAC_2112): single-stranded-DNA-specific exonuclease [K07462; EC 3.1.-.-]
